FAD biosynthesis in Acetobacter oeni

Class: Cofactor biosynthesis. Proteins placed by automatic annotation (unreviewed entries).

Sub-pathway: FAD from FMN
Step 1 of 1: FAD synthase (EC 2.7.7.2); riboflavin kinase (EC 2.7.1.26). Genes: AOE01nite_01220 (A0A511XG43)
  FMN + ATP + H(+) = FAD + diphosphate [RHEA:17237]
  riboflavin + ATP = FMN + ADP + H(+) [RHEA:14357]
